Organism: Schrenkiella parvula
Source: MapMan bin assignment (PLAZA 5.0)

Synthase (3):
Sp7g27650 Sp3g32740 Sp5g27850

MapMan bin: Amino acid metabolism > biosynthesis > aspartate family > aspartate-derived amino acids > threonine
Identifier: 4.1.2.2.7
Parent bin: Amino acid metabolism > biosynthesis > aspartate family > aspartate-derived amino acids
Child terms with annotated genes: Amino acid metabolism > biosynthesis > aspartate family > aspartate-derived amino acids > threonine > threonine synthase (3)
